A pathway in Canis familiaris.

Interactions (the order is not curated; it follows the arrows of the diagram):
1. TGFB2 is linked to TGFBR1
2. TGFBR1 -> MAP3K7
3. MAP3K7 -> MAP2K6
4. MAP2K6 -> MAPK14
5. MAPK14 -> PLA2G4A
6. MAPK14 -> MKNK1
7. MAPK14 -> MAPKAPK5
8. MAPK14 -> MAPK14 (Translocate)
9. MKNK1 -> Translation
10. MAPKAPK5 -> HSPB1
11. MAPK14 -> MAPKAPK2
12. MAPK14 -> RPS6KA5
13. MAPK14 -> ELK1
14. MAPK14 -> MEF2D
15. MAPK14 -> (MAX, MYC)
16. MAPK14 -> STAT1
17. MAPK14 -> ATF2
18. MAPK14 -> DDIT3
19. MAPKAPK2 -> MAPKAPK2 (Translocate)
20. MAPKAPK2 -> CREB1
21. MAPKAPK2 -> HSPB1
22. RPS6KA5 -> CREB1
23. RPS6KA5 -> HMGN1
24. Stress: Osmotic shock g-radiation, Anisomycin -> CDC42 (LOC403934)
25. Stress: Osmotic shock g-radiation, Anisomycin -> RAC1
26. CDC42 (LOC403934) -> MAP3K9
27. MAP3K9 -> MAP2K4
28. MAP3K9 -> MAP2K6
29. MAP2K4 -> MAPK14
30. RAC1 -> MAP3K9
31. RAC1 -> MAP3K1
32. MAP3K1 -> MAP2K4
33. (TRAF2, RIPK1, DAXX, TRADD) is linked to FASL, Inflammatory Cytokines, UV, etc.
34. (TRAF2, RIPK1, DAXX, TRADD) -> MAP3K5
35. MAP3K5 -> [Apoptosis]
36. MAP3K5 -> MAP2K6
37. (GRB2, SHC1, RASGRF1) is linked to HRAS
38. HRAS -> RAC1
39. RASGRF1 is linked to Growth Factors, UV Trophic Factors, etc.
40. Transcription factors drives transcription or translation of DNA transcription
41. DNA transcription -> Cytokines Production, Apoptosis, etc.

Genes and proteins (34): MAPKAPK2, GRB2, TRAF2, MAPKAPK5, HSPB1, SHC1, MAP2K6, MAP3K9, RAC1, TGFBR1, MEF2D, ATF2, STAT1, CREB1, MAP3K5, MKNK1, MAP3K7, RIPK1, RPS6KA5, MAPK14, ELK1, MAX, HRAS, LOC403934, HMGN1, PLA2G4A, MAP2K4, DDIT3, RASGRF1, TGFB2, DAXX, MAP3K1, MYC, TRADD

This is the pathway: p38 MAPK signaling
Canis familiaris pathway, WikiPathways WP400
This pathway was inferred from Homo sapiens pathway WP400.gpml (WP400_r137477) with a 100.0% conversion rate.
Classified as: p38 MAPK signaling pathway

p38 MAPKs are members of the MAPK family that are activated by a variety of environmental stresses and inflammatory cytokines. Stress signals are delivered to this cascade by members of small GTPases of the Rho family (Rac, Rho, Cdc42). As with other MAPK cascades, the membrane-proximal component is a MAPKKK, typically a MEKK or a mixed lineage kinase (MLK). The MAPKKK phosphorylates and activated MKK3/5, the p38 MAPK kinase. MKK3/6 can also be activated directly by ASK1, which is stimulated by apoptotic stimuli. P38 MAK is involved in regulation of Hsp27 and MAPKAP-2 and several transcription factors including ATF2, STAT1, THE Max/Myc complex, MEF-2, ELK-1 and indirectly CREB via activation of MSK1.

Proteins on this pathway have targeted assays available via the CPTAC Assay Portal.

Linked pathways: Apoptosis
Notes on components:
- RIPK1: receptor (TNFRSF)-interacting serine-threonine kinase 1
- RASGRF1: PDZ domain containing guanine nucleotide exchange
References:
- Herlaar E et al. (1999) p38 MAPK signalling cascades in inflammatory disease. Mol Med Today. PMID 10498912
- Tibbles LA et al. (1999) The stress-activated protein kinase pathways. Cell Mol Life Sci. PMID 10487205
- Li S et al. (1999) Cell-type-specific activation of p38 protein kinase cascades by the novel tumor promoter palytoxin. Toxicol Appl Pharmacol. PMID 10527909
- Kyriakis JM (1999) Making the connection: coupling of stress-activated ERK/MAPK (extracellular-signal-regulated kinase/mitogen-activated protein kinase) core signalling modules to extracellular stimuli and biological responses. Biochem Soc Symp. PMID 10207619
- Lewis TS et al. (2000) Identification of novel MAP kinase pathway signaling targets by functional proteomics and mass spectrometry. Mol Cell. PMID 11163208
- Wysk M et al. (1999) Requirement of mitogen-activated protein kinase kinase 3 (MKK3) for tumor necrosis factor-induced cytokine expression. Proc Natl Acad Sci U S A. PMID 10097111
- Roberson MS et al. (1999) Activation of the p38 mitogen-activated protein kinase pathway by gonadotropin-releasing hormone. Endocrinology. PMID 10067858
- Ichijo H (1999) From receptors to stress-activated MAP kinases. Oncogene. PMID 10557099